Organism: Gracilinema caldarium DSM 7334, genome GCF_000219725.1 (Spirochaetota); 1 of 7 orthologous groups of one pathway present.

- DotG, Type IVB secretion/DNA transfer system protein DotG/IcmE, contains pentapeptide repeats (COG1357): SPICA_RS05920 (WP_013968617.1, 195 aa)
Not found in this genome: DotC (COG6034), DotD (COG6035), DotE (COG6036), DotF (COG6037), DotH (COG6038), DotN (COG6039)

Pathway or system: Type IVB secretion/DNA transfer system.
